diacylglycerol and triacylglycerol biosynthesis

Organism: Capsella grandiflora
Source: CgrandifloraCyc enzyme list, placed on PMN pathways by enzyme name (computationally predicted pathway/genome database)

Identifier: TRIGLSYN-PWY
Synonyms: triglyceride biosynthesis; Kennedy pathway; TAG biosynthesis
Pathway class: Fatty Acid and Lipid Biosynthesis
Linked pathways: a triacyl-sn-glycerol -> triacylglycerol degradation
Evidence in the reference record: experimental
References: PMID 22910056, 16135509, 2542283, 19150427

Summary (from the reference record of this pathway):
Triacylglycerol (TAG) is the major lipid reserve in plants and animals. The assembly of TAG occurs in the endoplasmic reticulum (ER). Four consecutive reactions are catalyzed by ER membrane bound enzymes. The two intermediates, phosphatidate and 1,2-diacylglycerol, are also substrates for the synthesis of membrane lipids glycosylglycerides and phosphoglycerides. Thus, the last step in the pathway, catalyzed by diacylglycerol acyltransferase, is the only dedicated step in triacylglycerol synthesis. The traditional Kennedy pathway does not include the reaction (EC 2.3.1.158, phospholipid:diacylglycerol acyltransferase, PDAT) where phospholipid is utilized as the acyl donor in TAG formation. The role of the PDAT route in TAG biosynthesis was clearly shown in yeast[PMID 10829075]. PDAT activity in plants was demonstrated in a few oil seed plants including caster bean[PMID 10829075]. The caster bean seeds have a high content of ricinoleat in the seed oil. Ricinoleat and other unusual fatty acids are modified from acyl groups linked to phospholipids, and transferred to TAG afterwards. PDAT was proposed playing an important role in the last step. However, the contribution of PDAT to TAG biosynthesis in other plants is not clear. Overexpressing or knockout of the Arabidopsis PDAT had no effect on TAG biosynthesis[PMID 15247387, 15907694]. The constitution of different species of saturated and unsaturated fatty acids at the sn-1, sn-2, and sn-3 positions of the glycerol backbone varies among different plants, and is determined by substrate specificities of the three acyltransferases involved in this pathway. The composition of distinct fatty acids in TAG determines the quality and property of lipids of different plants, and also contributes to cold temperature sensitivity of different plants.

Reaction steps:
1. an acyl-CoA + sn-glycerol 3-phosphate => a 2-lysophosphatidate + coenzyme A (EC 2.3.1.15; RXN-1381)
   enzyme: acyl-CoA:sn-glycerol-3-phosphate 1-O-acyltransferase, encoded by Cagra.1968s0023, Cagra.1968s0101, Cagra.0090s0027, Cagra.1671s0280, Cagra.1655s0027, Cagra.1655s0038, Cagra.3957s0001, Cagra.1261s0029, Cagra.15555s0001, Cagra.2519s0033, Cagra.2117s0053, Cagra.0334s0034
2. an acyl-CoA + a 2-lysophosphatidate => a phosphatidate + coenzyme A (EC 2.3.1.51; RXN-1623)
   enzyme: acyl-CoA:1-acyl-sn-glycerol-3-phosphate 2-O-acyltransferase, encoded by Cagra.0402s0027, Cagra.0210s0002, Cagra.2093s0016, Cagra.0062s0005, Cagra.0380s0069, Cagra.1226s0081, Cagra.1681s0057
3. H2O + a phosphatidate => phosphate + a 1,2-diacyl-sn-glycerol (EC 3.1.3.4; PHOSPHATIDATE-PHOSPHATASE-RXN)
   enzyme: phosphatidate phosphatase, encoded by Cagra.2315s0014, Cagra.2007s0055, Cagra.0686s0059, Cagra.0926s0056, Cagra.2240s0001, Cagra.1194s0042, Cagra.2515s0046, Cagra.4085s0004, Cagra.2654s0010, Cagra.0104s0018
   follows step 4
4. CTP + a 1,2-diacyl-sn-glycerol => CDP + a phosphatidate + H+ (EC 2.7.1.174; RXN-12959)
   no enzyme is linked to this step in the database
5. 2 1,2-diacyl-sn-glycerol <=> a triacyl-sn-glycerol + a 2-acylglycerol (EC 2.3.1; RXN-12383)
   no enzyme is linked to this step in the database
   follows step 3
6. a phosphatidylcholine + a 1,2-diacyl-sn-glycerol => a triacyl-sn-glycerol + a 2-lysophosphatidylcholine (EC 2.3.1.158; RXN-1641)
   enzyme: Phospholipid:diacylglycerol acyltransferase, encoded by Cagra.1671s0019, Cagra.4327s0010, Cagra.0596s0054
   follows step 3
7. a 1,2-diacyl-sn-glycerol + an acyl-CoA => a triacyl-sn-glycerol + coenzyme A (EC 2.3.1.20; DIACYLGLYCEROL-O-ACYLTRANSFERASE-RXN)
   enzyme: acyl-CoA:diacylglycerol acyltransferase, encoded by Cagra.1561s0064, Cagra.0926s0114, Cagra.1914s0011, Cagra.1914s0012, Cagra.0716s0014, Cagra.0716s0015, Cagra.0716s0016, Cagra.4006s0017, Cagra.3652s0002, Cagra.7082s0001, Cagra.0084s0083, Cagra.1797s0001, Cagra.7458s0009, Cagra.7458s0010, Cagra.2257s0003, Cagra.0645s0027, Cagra.0645s0028, Cagra.0110s0013, Cagra.0434s0001, Cagra.0596s0054
   follows step 3

Genes (51): Cagra.1968s0023, Cagra.1968s0101, Cagra.0090s0027, Cagra.1671s0280, Cagra.1655s0027, Cagra.1655s0038, Cagra.3957s0001, Cagra.1261s0029, Cagra.15555s0001, Cagra.2519s0033, Cagra.2117s0053, Cagra.0334s0034, Cagra.0402s0027, Cagra.0210s0002, Cagra.2093s0016, Cagra.0062s0005, Cagra.0380s0069, Cagra.1226s0081, Cagra.1681s0057, Cagra.2315s0014, Cagra.2007s0055, Cagra.0686s0059, Cagra.0926s0056, Cagra.2240s0001, Cagra.1194s0042, Cagra.2515s0046, Cagra.4085s0004, Cagra.2654s0010, Cagra.0104s0018, Cagra.1671s0019, Cagra.4327s0010, Cagra.0596s0054, Cagra.1561s0064, Cagra.0926s0114, Cagra.1914s0011, Cagra.1914s0012, Cagra.0716s0014, Cagra.0716s0015, Cagra.0716s0016, Cagra.4006s0017, Cagra.3652s0002, Cagra.7082s0001, Cagra.0084s0083, Cagra.1797s0001, Cagra.7458s0009, Cagra.7458s0010, Cagra.2257s0003, Cagra.0645s0027, Cagra.0645s0028, Cagra.0110s0013, Cagra.0434s0001
